RNA processing > organelle machinery > pre-mRNA splicing > mitochondrial RNA splicing > splicing factor (RUG3)
Vanilla planifolia, MapMan bin assignment (PLAZA 5.0)

Identifier: 16.11.4.2.2
Parent bin: RNA processing > organelle machinery > pre-mRNA splicing > mitochondrial RNA splicing

Genes assigned to this bin (1):
- HPP92_005949
